EMBL GEMs Litorimicrobium taeanense DSM 22007: Lipids
Organism: Litorimicrobium taeanense DSM 22007
7 reactions and 6 genes.
The model file names no subsystems; reactions are grouped by the subsystem or pathway that their identifiers have in BiGG, VMH, KEGG or MetaCyc, so a group may be only a fragment of its pathway.

- Acetyl-CoA + Decanoyl CoA <=> 3-Oxododecanoyl-CoA + CoA in the cytosol. Acetyl CoA C acyltransferase  decanoyl CoA (EC 2.3.1.16), no gene assigned.
- Acetyl-CoA + Dodecanoyl CoA n C120CoA <=> 3-Oxotetradecanoyl-CoA + CoA in the cytosol. Acetyl CoA C acyltransferase  dodecanoyl CoA, no gene assigned.
- O2 + 2 2-Methylbutanoyl-CoA => 2 H2O + 2 Trans-2-Methylbut-2-enoyl-CoA in the cytosol. Acyl CoA dehydrogenase  2 methylbutnoyl CoA (EC 1.3.99.2), encoded by WP_090270215.1 or WP_090270767.1.
- NAD+ + Decanoyl CoA <=> Trans-Dec-2-enoyl-CoA + H+ + NADH in the cytosol. Acyl CoA dehydrogenase  decanoyl CoA (EC 1.1.1, 1.3.99.3), encoded by WP_090266775.1 or WP_090270215.1.
- NAD+ + Dodecanoyl CoA n C120CoA <=> H+ + NADH + Trans Dodec 2 enoyl CoA in the cytosol. Acyl CoA dehydrogenase  dodecanoyl CoA, encoded by WP_090266775.1 or WP_090270215.1.
- NAD+ + 3-Hydroxy-2-methylpropanoate => H+ + NADH + S Methylmalonate semialdehyde in the cytosol. 3 hydroxyacyl CoA dehydrogenase, encoded by WP_090271069.1.
- Acetyl-CoA + 17 H+ + 6 Malonyl-CoA + 12 NADPH => 6 CO2 + 7 CoA + 5 H2O + 12 NADP+ + Tetradecanoate (n-C14:0) in the cytosol. B-ketoacyl synthetase (n-C14:0) (EC 2.3.1.41), encoded by WP_090266662.1 and WP_090267246.1.